Organism: Pulveribacter suum SC2-7, genome GCF_003013695.1 (Betaproteobacteria); 10 of 18 orthologous groups of one pathway present.

- VirB2, Type IV secretion/DNA transfer system pilin VirB2/TrbC (COG3838): C7H73_RS11510 (WP_106846772.1, 127 aa)
- VirB4, Type IV secretion system ATPase VirB4 (COG3451): C7H73_RS11520 (WP_106846773.1, 817 aa)
- VirB9, Type IV secretion/DNA transfer system protein VirB9/TraO/TrbG/CagX (COG3504): C7H73_RS11545 (WP_106846777.1, 334 aa)
- VirB10, Type IV secretion/DNA transfer system protein VirB10/TraF (COG2948): C7H73_RS11550 (WP_106846778.1, 421 aa)
- VirD2, Type IV secretion/DNA transfer system DNA endonuclease (relaxase) VirD2 (COG3843): C7H73_RS11425 (WP_157948349.1, 660 aa)
- VirD4, Type IV secretion/DNA transfer system ATPase VirD4/TraG/TraD (COG3505): C7H73_RS11495 (WP_106846770.1, 668 aa)
- TraF, Type IV secretion/DNA transfer system protease TraF (COG4959): C7H73_RS11420 (WP_106846757.1, 199 aa)
- TrbD, Type IV secretion/DNA transfer system protein TrbD, VirB3/TrbD family (COG5268): C7H73_RS11515 (WP_033453500.1, 90 aa)
- TrbF, Type IV secretion/DNA transfer system protein TrbF, VirB8/TrbF family (COG3701): C7H73_RS11540 (WP_041105451.1, 234 aa)
- TrbL, Type IV secretion/DNA transfer system protein TrbL, VirB6//TrbL family (COG3846): C7H73_RS11535 (WP_106846776.1, 461 aa)
Not found in this genome: VirB1 (COG6031), VirB3 (COG3702), VirB5 (COG6032), VirB6 (COG3704), VirB7 (COG6033), VirB8 (COG3736), VirB11 (COG0630), VirJ (COG3946)

Pathway or system: Type IV secretion system.
